MapMan bin: Protein modification > phosphorylation > atypical protein kinase (RIO)
Species: Durio zibethinus
Database: MapMan bin assignment (PLAZA 5.0)
Identifier: 18.4.21
Parent bin: Protein modification > phosphorylation

Genes assigned to this bin (3):
- Duzib205G0757
- Duzib177G0198
- Duzib128G0969
